A KEGG organism pathway
Organism: Eumetopias jubatus (Steller sea lion) (Eukaryotes > Animals > Mammals > Carnivora)
Genes are placed on KEGG's reference pathway by orthology. The organism may not use every step.

## Interactions and regulation (reference wiring, genes placed by orthology)
DRD2/CNR1 activates GNAI3 group (GNAI3, GNAI1, GNAI2, GNAO1).
Calcium cation binds CALM3 group (CALM3, CALM1, CALML4, CALM2, CALML6, 114197118 [CALM], 114209406 [CALM], 114217752 [CALM], 114217770 [CALM], 114218775 [CALM]).
CALM3 group activates ADCY1 group (ADCY1, ADCY2, ADCY3, ADCY4, ADCY5, ADCY6, ADCY7, ADCY8, ADCY9, 114202960 [ADCY7]).
ADCY1 group activates 3',5'-Cyclic AMP.
3',5'-Cyclic AMP activates RAPGEF3/RAPGEF4.
RAPGEF3/RAPGEF4 activates RAP1A/RAP1B.
MRAS inhibits RAPGEF5.
RAPGEF5 activates RAP1A/RAP1B.
GDP binds RAP1A/RAP1B.
DOCK4 activates RAP1A/RAP1B.
RAP1GAP activates RAP1A/RAP1B.
RAP1A/RAP1B activates APBB1IP, ARAP3, the complex of SRC/114203512 [SRC] + FARP2, the complex of VAV2/VAV3/VAV1 + TIAM1, AFDN, KRIT1, RGS14, RASSF5, PRKD2/PRKD1/PRKD3, BRAF, MAP2K3/MAP2K6, PIK3CB group (PIK3CB, PIK3CA, PIK3CD, PIK3R3, PIK3R1, PIK3R2) and PLCE1.
RAP1A/RAP1B inhibits ID1 and RALGDS.
RALGDS activates RALA/RALB and RAC1 group (RAC1, RAC2, RAC3, 114203962 [RAC1], 114210095 [RAC1]).
ID1 inhibits THBS1.
ARAP3 activates RHOA.
RHOA activates ACTB/ACTG1.
APBB1IP activates TLN2/TLN1, PFN4 group (PFN4, PFN3, PFN2, PFN1, 114226463 [PFN]) and VASP/ENAH/EVL.
TLN2/TLN1 activates ITGA2B/ITGB3.
VASP/ENAH/EVL activates ACTB/ACTG1.
PFN4 group activates ACTB/ACTG1.
The complex of SRC/114203512 [SRC] + FARP2 activates CDC42/114224473 [CDC42].
CDC42/114224473 [CDC42] activates ACTB/ACTG1 and the complex of PRKCZ/PRKCI + PARD6G/PARD6A/PARD6B + PARD3.
RASSF5 activates ITGAL group (ITGAL, ITGAM, ITGB2, ITGB1).
RGS14 activates ITGAL group.
KRIT1 activates CTNNB1.
CTNNB1 activates CDH1.
AFDN activates CTNND1.
AFDN inhibits SIPA1.
SIPA1 activates RAP1A/RAP1B.
CTNND1 activates CDH1.
The complex of VAV2/VAV3/VAV1 + TIAM1 activates RAC1 group.
RAC1 group activates the complex of PRKCZ/PRKCI + PARD6G/PARD6A/PARD6B + PARD3.
PIK3CB group activates AKT2 group (AKT2, AKT1, AKT3, 114203265 [AKT]).
MAP2K3/MAP2K6 activates MAPK12 group (MAPK12, MAPK11, MAPK13, MAPK14).
BRAF activates MAP2K1/MAP2K2.
MAP2K1/MAP2K2 activates MAPK1/MAPK3 by phosphorylation.
PRKD2/PRKD1/PRKD3 activates ITGAL group.
F2R group (F2R, F2RL3, P2RY1, LPAR1, LPAR2, LPAR3, LPAR4, LPAR5, ADORA2A, ADORA2B) activates GNAS/114197962 [GNAS] and GNAQ.
GNAQ activates PLCB1 group (PLCB1, PLCB4, PLCB3, PLCB2).
PLCB1 group activates Diacylglycerol and Calcium cation.
Calcium cation activates RASGRP2.
RASGRP2 activates RAP1A/RAP1B.
Diacylglycerol activates RASGRP3.
RASGRP3 activates RAP1A/RAP1B.
GNAS/114197962 [GNAS] activates ADCY1 group.
SIPA1L1 activates RAP1A/RAP1B.
SIPA1L2 activates RAP1A/RAP1B.
EGF group (EGF, FGF1, FGF2, FGF10, FGF8, FGF20, FGF7, FGF16, FGF18, FGF9, FGF17, FGF4, FGF3, FGF6, FGF5, FGF21, FGF23, NGF, INS, IGF1, PDGFB, PDGFC, PDGFD, CSF1, KITLG, VEGFA, VEGFB, PGF, VEGFC, VEGFD, HGF, ANGPT1, ANGPT2, ANGPT4, EFNA5, EFNA2, 114198644 [EFNA], 114198667 [EFNA]) activates EGFR group (EGFR, FGFR1, FGFR2, FGFR3, FGFR4, NGFR, INSR, IGF1R, PDGFRA, PDGFRB, CSF1R, KIT, FLT1, FLT4, KDR, MET, TEK, EPHA2).
EGFR group activates PLCB1 group and CRKL/CRK.
CRKL/CRK activates RAPGEF1.
RAPGEF1 activates RAP1A/RAP1B.
CDH1 activates RAPGEF1.
BCAR1 activates CRKL/CRK.
CTNNB1 activates MAGI1/MAGI2/MAGI3.
MAGI1/MAGI2/MAGI3 activates RAPGEF2/RAPGEF6.
RAPGEF2/RAPGEF6 activates RAP1A/RAP1B.
LAT activates the complex of LCP2 + FYB1 + SKAP1.
PLCG1 activates Diacylglycerol and Calcium cation.
Diacylglycerol activates PRKCA group (PRKCA, PRKCB, PRKCG, 114202995 [PRKCB], 114202996 [PRKCB]).
PRKCA group activates PRKD2/PRKD1/PRKD3.
PRKD2/PRKD1/PRKD3 activates RAP1A/RAP1B.
The complex of LCP2 + SKAP1 activates RAP1A/RAP1B.
GTP binds RAP1A/RAP1B.
HRAS group (HRAS, KRAS, NRAS, RRAS) activates BRAF, RAF1 and PLCE1.
HRAS group binds GTP.
RAF1 activates MAP2K1/MAP2K2.

## Genes
PIK3CB (114205617): phosphatidylinositol 4,5-bisphosphate 3-kinase catalytic subunit beta isoform isoform X1 [K00922; EC 2.7.1.153]
PIK3CA (114206954): phosphatidylinositol 4,5-bisphosphate 3-kinase catalytic subunit alpha isoform [K00922; EC 2.7.1.153]
PIK3CD (114213130): phosphatidylinositol 4,5-bisphosphate 3-kinase catalytic subunit delta isoform isoform X1 [K00922; EC 2.7.1.153]
PLCG1 (114223136): 1-phosphatidylinositol 4,5-bisphosphate phosphodiesterase gamma-1 isoform X1 [K01116; EC 3.1.4.11]
CTNNB1 (114212343): catenin beta-1 [K02105]
CALM3 (114197096): calmodulin-3 [K02183]
114197118: calmodulin-like [K02183]
CALM1 (114204978): calmodulin-1 [K02183]
CALML4 (114206437): calmodulin-like protein 4 isoform X1 [K02183]
114209406: calmodulin-like [K02183]
CALM2 (114209774): calmodulin-2 [K02183]
CALML6 (114213217): calmodulin-like protein 6 [K02183]
114217752: calmodulin-like [K02183]
114217770: LOW QUALITY PROTEIN: calmodulin-like protein 3 [K02183]
114218775: calmodulin-like [K02183]
NGF (114207847): beta-nerve growth factor [K02582]
NGFR (114201173): tumor necrosis factor receptor superfamily member 16 [K02583]
PIK3R3 (114224308): phosphatidylinositol 3-kinase regulatory subunit gamma [K02649]
PIK3R1 (114224631): phosphatidylinositol 3-kinase regulatory subunit alpha isoform X1 [K02649]
PIK3R2 (114226659): phosphatidylinositol 3-kinase regulatory subunit beta [K02649]
PRKCA (114196710): protein kinase C alpha type [K02677; EC 2.7.11.13]
HRAS (114201560): GTPase HRas isoform X1 [K02833]
F2R (114217620): proteinase-activated receptor 1 [K03914]
DRD2 (114211358): D(2) dopamine receptor isoform X1 [K04145]
F2RL3 (114196466): proteinase-activated receptor 4 isoform X1 [K04236]
PARD3 (114222404): partitioning defective 3 homolog isoform X1 [K04237]
ADORA2A (114201480): adenosine receptor A2a [K04266]
ADORA2B (114198224): adenosine receptor A2b [K04267]
P2RY1 (114209143): P2Y purinoceptor 1 [K04270]
LPAR4 (114207391): lysophosphatidic acid receptor 4 [K04275]
CNR1 (114213069): cannabinoid receptor 1 [K04277]
LPAR1 (114213525): lysophosphatidic acid receptor 1 [K04289]
LPAR2 (114196446): lysophosphatidic acid receptor 2 [K04291]
LPAR3 (114208330): lysophosphatidic acid receptor 3 [K04294]
RAPGEF4 (114223796): rap guanine nucleotide exchange factor 4 isoform X1 [K04351]
RAP1A (114207895): ras-related protein Rap-1A [K04353]
EGF (114222658): pro-epidermal growth factor [K04357]
FGF10 (114204716): fibroblast growth factor 10 [K04358]
FGF8 (114205469): LOW QUALITY PROTEIN: fibroblast growth factor 8 [K04358]
FGF20 (114206065): fibroblast growth factor 20 [K04358]
FGF7 (114206423): fibroblast growth factor 7 isoform X1 [K04358]
FGF16 (114207437): fibroblast growth factor 16 [K04358]
FGF18 (114208721): fibroblast growth factor 18 [K04358]
FGF9 (114211863): fibroblast growth factor 9 [K04358]
FGF17 (114217539): fibroblast growth factor 17 isoform X1 [K04358]
FGF4 (114220212): fibroblast growth factor 4 [K04358]
FGF3 (114220243): fibroblast growth factor 3 [K04358]
FGF6 (114222474): fibroblast growth factor 6 [K04358]
FGF5 (114224933): fibroblast growth factor 5 isoform X1 [K04358]
EGFR (114213645): epidermal growth factor receptor isoform X1 [K04361; EC 2.7.10.1]
FGFR1 (114224838): fibroblast growth factor receptor 1 isoform X1 [K04362; EC 2.7.10.1]
PDGFRA (114206758): platelet-derived growth factor receptor alpha [K04363; EC 2.7.10.1]
BRAF (114211580): serine/threonine-protein kinase B-raf isoform X1 [K04365; EC 2.7.11.1]
RAF1 (114207692): RAF proto-oncogene serine/threonine-protein kinase isoform X1 [K04366; EC 2.7.11.1]
MAP2K1 (114206298): dual specificity mitogen-activated protein kinase kinase 1 [K04368; EC 2.7.12.2]
MAP2K2 (114226331): dual specificity mitogen-activated protein kinase kinase 2 [K04369; EC 2.7.12.2]
MAPK1 (114202353): mitogen-activated protein kinase 1 [K04371; EC 2.7.11.24]
MAPK3 (114214409): mitogen-activated protein kinase 3 [K04371; EC 2.7.11.24]
RAC1 (114197462): ras-related C3 botulinum toxin substrate 1 [K04392]
114203962: ras-related C3 botulinum toxin substrate 1 [K04392]
114210095: LOW QUALITY PROTEIN: ras-related C3 botulinum toxin substrate 1-like [K04392]
CDC42 (114199036): cell division control protein 42 homolog [K04393]
114224473: cell division control protein 42 homolog [K04393]
MAP2K3 (114198178): dual specificity mitogen-activated protein kinase kinase 3 isoform X1 [K04432; EC 2.7.12.2]
MAP2K6 (114216197): dual specificity mitogen-activated protein kinase kinase 6 isoform X1 [K04433; EC 2.7.12.2]
CRKL (114201951): crk-like protein [K04438]
CRK (114213901): adapter molecule crk isoform X1 [K04438]
MAPK12 (114218424): mitogen-activated protein kinase 12 [K04441; EC 2.7.11.24]
MAPK11 (114218476): mitogen-activated protein kinase 11 [K04441; EC 2.7.11.24]
MAPK13 (114222054): mitogen-activated protein kinase 13 isoform X1 [K04441; EC 2.7.11.24]
MAPK14 (114222247): mitogen-activated protein kinase 14 isoform X1 [K04441; EC 2.7.11.24]
114203265: RAC-beta serine/threonine-protein kinase [K04456; EC 2.7.11.1]
AKT2 (114203268): RAC-beta serine/threonine-protein kinase [K04456; EC 2.7.11.1]
AKT1 (114206518): RAC-alpha serine/threonine-protein kinase isoform X1 [K04456; EC 2.7.11.1]
AKT3 (114215523): RAC-gamma serine/threonine-protein kinase isoform X1 [K04456; EC 2.7.11.1]
RHOA (114225106): transforming protein RhoA [K04513]
INS (114220406): insulin [K04526]
INSR (114200877): insulin receptor isoform X1 [K04527; EC 2.7.10.1]
GNAO1 (114203550): guanine nucleotide-binding protein G(o) subunit alpha isoform X1 [K04534]
GNAI3 (114207900): guanine nucleotide-binding protein G(k) subunit alpha [K04630]
GNAI1 (114222284): guanine nucleotide-binding protein G(i) subunit alpha-1 [K04630]
GNAI2 (114225129): guanine nucleotide-binding protein G(i) subunit alpha-2 [K04630]
GNAS (114197913): guanine nucleotide-binding protein G(s) subunit alpha isoforms XLas isoform X1 [K04632]
114197962: neuroendocrine secretory protein 55 [K04632]
GNAQ (114198742): guanine nucleotide-binding protein G(q) subunit alpha [K04634]
ID1 (114220794): DNA-binding protein inhibitor ID1 [K04680]
IGF1R (114223793): insulin-like growth factor 1 receptor [K05087; EC 2.7.10.1]
PDGFRB (114211916): platelet-derived growth factor receptor beta isoform X1 [K05089; EC 2.7.10.1]
CSF1R (114211906): macrophage colony-stimulating factor 1 receptor [K05090; EC 2.7.10.1]
KIT (114206819): mast/stem cell growth factor receptor Kit isoform X1 [K05091; EC 2.7.10.1]
FGFR2 (114223046): fibroblast growth factor receptor 2 [K05093; EC 2.7.10.1]
FGFR3 (114196996): fibroblast growth factor receptor 3 isoform X1 [K05094; EC 2.7.10.1]
FGFR4 (114208656): fibroblast growth factor receptor 4 [K05095; EC 2.7.10.1]
FLT1 (114211921): vascular endothelial growth factor receptor 1 [K05096; EC 2.7.10.1]
FLT4 (114201213): vascular endothelial growth factor receptor 3 [K05097; EC 2.7.10.1]
KDR (114206757): vascular endothelial growth factor receptor 2 [K05098; EC 2.7.10.1]
MET (114210625): hepatocyte growth factor receptor [K05099; EC 2.7.10.1]
EPHA2 (114213399): ephrin type-A receptor 2 isoform X1 [K05103; EC 2.7.10.1]
TEK (114218235): angiopoietin-1 receptor [K05121; EC 2.7.10.1]
GRIN1 (114201744): glutamate receptor ionotropic, NMDA 1 isoform X1 [K05208]
GRIN2A (114219938): glutamate receptor ionotropic, NMDA 2A [K05209]
GRIN2B (114221701): LOW QUALITY PROTEIN: glutamate receptor ionotropic, NMDA 2B [K05210]
VEGFA (114204633): vascular endothelial growth factor A [K05448]
VEGFC (114206170): vascular endothelial growth factor C [K05449]
VEGFD (114218047): vascular endothelial growth factor D [K05449]
PDGFC (114210145): platelet-derived growth factor C isoform X1 [K05450]
PDGFD (114211231): platelet-derived growth factor D isoform X1 [K05450]
CSF1 (114207930): macrophage colony-stimulating factor 1 [K05453]
IGF1 (114222977): insulin-like growth factor I isoform X1 [K05459]
HGF (114221299): hepatocyte growth factor isoform X1 [K05460]
KITLG (114211007): kit ligand [K05461]
114198644: ephrin-A [K05462]
114198667: ephrin-A [K05462]
EFNA5 (114208751): ephrin-A5 [K05462]
EFNA2 (114226124): ephrin-A2 [K05462]
ANGPT1 (114214764): angiopoietin-1 isoform X1 [K05465]
ANGPT2 (114206175): angiopoietin-2 isoform X1 [K05466]
ANGPT4 (114220801): angiopoietin-4 [K05467]
MAGI2 (114221655): membrane-associated guanylate kinase, WW and PDZ domain-containing protein 2 isoform X1 [K05629]
MAGI1 (114214678): membrane-associated guanylate kinase, WW and PDZ domain-containing protein 1 isoform X1 [K05631]
CDH1 (114201853): cadherin-1 [K05689]
CTNND1 (114215262): catenin delta-1 isoform X1 [K05690]
ACTB (114197483): actin, cytoplasmic 1 [K05692]
ACTG1 (114216053): actin, cytoplasmic 2 [K05692]
AFDN (114209343): afadin [K05702]
114203512: proto-oncogene tyrosine-protein kinase Src [K05704; EC 2.7.10.2]
SRC (114203513): proto-oncogene tyrosine-protein kinase Src [K05704; EC 2.7.10.2]
ITGAL (114214543): integrin alpha-L isoform X1 [K05718]
ITGB1 (114222402): integrin beta-1 [K05719]
BCAR1 (114202711): breast cancer anti-estrogen resistance protein 1 [K05726]
VAV2 (114200996): guanine nucleotide exchange factor VAV2 [K05730]
VAV3 (114207903): guanine nucleotide exchange factor VAV3 isoform X1 [K05730]
VAV1 (114226263): proto-oncogene vav isoform X1 [K05730]
TIAM1 (114217533): T-lymphoma invasion and metastasis-inducing protein 1 [K05731]
ENAH (114215757): enabled [K05746]
PFN4 (114205813): profilin-4 [K05759]
PFN3 (114208730): profilin-3 [K05759]
PFN2 (114208966): profilin-2 isoform X1 [K05759]
PFN1 (114225262): profilin-1 [K05759]
114226463: profilin-2-like [K05759]
PLCB1 (114216386): 1-phosphatidylinositol 4,5-bisphosphate phosphodiesterase beta-1 [K05858; EC 3.1.4.11]
PLCB4 (114216392): 1-phosphatidylinositol 4,5-bisphosphate phosphodiesterase beta-4 isoform X1 [K05858; EC 3.1.4.11]
PLCB3 (114220426): 1-phosphatidylinositol 4,5-bisphosphate phosphodiesterase beta-3 [K05858; EC 3.1.4.11]
PLCB2 (114221305): 1-phosphatidylinositol 4,5-bisphosphate phosphodiesterase beta-2 [K05858; EC 3.1.4.11]
PLCE1 (114205325): 1-phosphatidylinositol 4,5-bisphosphate phosphodiesterase epsilon-1 isoform X1 [K05860; EC 3.1.4.11]
PRKCI (114207042): protein kinase C iota type [K06069; EC 2.7.11.13]
PRKD2 (114197028): serine/threonine-protein kinase D2 isoform X1 [K06070; EC 2.7.11.13]
PRKD1 (114217893): serine/threonine-protein kinase D1 isoform X1 [K06070; EC 2.7.11.13]
PRKD3 (114219629): serine/threonine-protein kinase D3 isoform X1 [K06070; EC 2.7.11.13]
FARP2 (114210889): FERM, RhoGEF and pleckstrin domain protein 2 [K06082]
PARD6G (114202589): partitioning defective 6 homolog gamma [K06093]
PARD6A (114202779): partitioning defective 6 homolog alpha isoform X1 [K06093]
PARD6B (114225495): partitioning defective 6 homolog beta [K06093]
MAGI3 (114207871): membrane-associated guanylate kinase-related [K06112]
TLN2 (114206539): talin-2 [K06271]
TLN1 (114218273): talin-1 isoform X1 [K06271]
VASP (114197186): vasodilator-stimulated phosphoprotein isoform X1 [K06274]
RAPGEF1 (114198850): rap guanine nucleotide exchange factor 1 isoform X1 [K06277]
ITGAM (114214337): integrin alpha-M isoform X1 [K06461]
ITGB2 (114226448): LOW QUALITY PROTEIN: integrin beta-2 [K06464]
ITGA2B (114200595): integrin alpha-IIb isoform X1 [K06476]
ITGB3 (114196720): integrin beta-3 [K06493]
LCP2 (114208569): lymphocyte cytosolic protein 2 [K07361]
LAT (114214380): linker for activation of T-cells family member 1 isoform X1 [K07362]
KRAS (114216565): GTPase KRas isoform X1 [K07827]
NRAS (114207931): GTPase NRas [K07828]
RRAS (114199482): Ras-related protein R-Ras [K07829]
MRAS (114205530): Ras-related protein M-Ras [K07831]
RALA (114213686): ras-related protein Ral-A [K07834]
RALB (114207275): ras-related protein Ral-B [K07835]
RAP1B (114214898): ras-related protein Rap-1b [K07836]
RAC2 (114218556): ras-related C3 botulinum toxin substrate 2 isoform X1 [K07860]
RAC3 (114216204): ras-related C3 botulinum toxin substrate 3 isoform X1 [K07861]
SIPA1 (114220534): signal-induced proliferation-associated protein 1 [K08013]
RAPGEF3 (114224104): rap guanine nucleotide exchange factor 3 isoform X1 [K08014]
RASSF5 (114221952): ras association domain-containing protein 5 isoform X1 [K08015]
RAPGEF2 (114210141): Rap guanine nucleotide exchange factor 2 [K08018]
RAPGEF5 (114221233): Rap guanine nucleotide exchange factor 5 [K08019]
RAPGEF6 (114209420): Rap guanine nucleotide exchange factor 6 [K08020]
ADCY1 (114213699): adenylate cyclase type 1 [K08041; EC 4.6.1.1]
ADCY2 (114223681): adenylate cyclase type 2 [K08042; EC 4.6.1.1]
ADCY3 (114205853): adenylate cyclase type 3 [K08043; EC 4.6.1.1]
ADCY4 (114217911): adenylate cyclase type 4 [K08044; EC 4.6.1.1]
ADCY5 (114199416): adenylate cyclase type 5 [K08045; EC 4.6.1.1]
ADCY6 (114225777): adenylate cyclase type 6 [K08046; EC 4.6.1.1]
114202960: adenylate cyclase type 7 [K08047; EC 4.6.1.1]
ADCY7 (114202963): adenylate cyclase type 7 [K08047; EC 4.6.1.1]
ADCY8 (114211178): adenylate cyclase type 8 [K08048; EC 4.6.1.1]
ADCY9 (114219898): adenylate cyclase type 9 isoform X1 [K08049; EC 4.6.1.1]
LPAR5 (114222592): lysophosphatidic acid receptor 5 [K08390]
RALGDS (114198818): ral guanine nucleotide dissociation stimulator [K08732]
RASGRP2 (114220482): RAS guanyl-releasing protein 2 isoform X1 [K12361]
RASGRP3 (114219657): ras guanyl-releasing protein 3 isoform X1 [K12362]
ARAP3 (114200662): arf-GAP with Rho-GAP domain, ANK repeat and PH domain-containing protein 3 isoform X1 [K12490]
THBS1 (114221286): thrombospondin-1 [K16857]
VEGFB (114220332): vascular endothelial growth factor B isoform X1 [K16858]
PGF (114205060): placenta growth factor [K16859]
PDGFB (114218415): platelet-derived growth factor subunit B isoform X1 [K17386]
DOCK4 (114210551): dedicator of cytokinesis protein 4 isoform X1 [K17697]
FYB1 (114204783): FYN binding protein [K17698]
SKAP1 (114198441): src kinase associated phosphoprotein 1 [K17699]
RAP1GAP (114199054): RAP1 GTPase activating protein 1 [K17700]
SIPA1L1 (114226526): signal-induced proliferation-associated 1 like protein 1 [K17701]
SIPA1L2 (114210316): signal-induced proliferation-associated 1 like protein 2 [K17702]
SIPA1L3 (114198926): signal-induced proliferation-associated 1 like protein 3 [K17703]
APBB1IP (114217304): amyloid beta A4 precursor protein-binding family B member 1-interacting protein [K17704]
KRIT1 (114219839): Krev interaction trapped protein 1 [K17705]
RGS14 (114208676): regulator of G-protein signaling 14 [K17706]
FGF1 (114200671): fibroblast growth factor 1 isoform X1 [K18496]
FGF2 (114208195): LOW QUALITY PROTEIN: fibroblast growth factor 2 [K18497]
PRKCZ (114213301): protein kinase C zeta type isoform X1 [K18952; EC 2.7.11.13]
PRKCB (114198767): protein kinase C beta type isoform X1 [K19662; EC 2.7.11.13]
114202995: protein kinase C alpha type-like [K19662; EC 2.7.11.13]
114202996: protein kinase C alpha type-like [K19662; EC 2.7.11.13]
PRKCG (114201798): protein kinase C gamma type isoform X1 [K19663; EC 2.7.11.13]
FGF23 (114222470): fibroblast growth factor 23 [K22428]
FGF21 (114199485): fibroblast growth factor 21 [K22429]
EVL (114205892): Ena/VASP-like protein [K23487]

This pathway is Rap1 signaling pathway - Eumetopias jubatus (Steller sea lion).
KEGG pathway eju04015
Class: Environmental Information Processing > Signal transduction
